L-serine biosynthesis in Gordonibacter pamelaeae

Class: Amino-acid biosynthesis. Proteins placed by automatic annotation (unreviewed entries).

Sub-pathway: L-serine from 3-phospho-D-glycerate
Step 1 of 3: phosphoglycerate dehydrogenase (EC 1.1.1.95); 2-oxoglutarate reductase (EC 1.1.1.399). Genes: C1877_05855 (A0A369M1K1), C1877_06110 (A0A369M5D8)
  (2R)-3-phosphoglycerate + NAD(+) = 3-phosphooxypyruvate + NADH + H(+) [RHEA:12641]
  (R)-2-hydroxyglutarate + NAD(+) = 2-oxoglutarate + NADH + H(+) [RHEA:49612]
Step 2 of 3: phosphoserine transaminase (EC 2.6.1.52). Genes: serC (C1877_06085, A0A369M218)
  O-phospho-L-serine + 2-oxoglutarate = 3-phosphooxypyruvate + L-glutamate [RHEA:14329]
  4-(phosphooxy)-L-threonine + 2-oxoglutarate = (R)-3-hydroxy-2-oxo-4-phosphooxybutanoate + L-glutamate [RHEA:16573]
